DNA replication - Shewanella inventionis
KEGG pathway sinv03030
Organism: Shewanella inventionis (Prokaryotes > Bacteria > other Gammaproteobacteria > Shewanella)
The steps and any description are KEGG's general ones. This genome's genes are matched to them by orthology.
Class: Genetic Information Processing > Replication and repair

A complex network of interacting proteins and enzymes is required for DNA replication. Generally, DNA replication follows a multistep enzymatic pathway. At the DNA replication fork, a DNA helicase (DnaB or MCM complex) precedes the DNA synthetic machinery and unwinds the duplex parental DNA in cooperation with the SSB or RPA. On the leading strand, replication occurs continuously in a 5 to 3 direction, whereas on the lagging strand, DNA replication occurs discontinuously by synthesis and joining of short Okazaki fragments. In prokaryotes, the leading strand replication apparatus consists of a DNA polymerase (pol III core), a sliding clamp (beta), and a clamp loader (gamma delta complex). The DNA primase (DnaG) is needed to form RNA primers. Normally, during replication of the lagging-strand DNA template, an RNA primer is removed either by an RNase H or by the 5 to 3 exonuclease activity of DNA pol I, and the DNA ligase joins the Okazaki fragments. In eukaryotes, three DNA polymerases (alpha, delta, and epsilon) have been identified. DNA primase forms a permanent complex with DNA polymerase alpha. PCNA and RFC function as a clamp and a clamp loader. FEN 1 and RNase H1 remove the RNA from the Okazaki fragments and DNA ligase I joins the DNA.

## Genes
- K8B83_02155: 3'-5' exonuclease [K02342; EC 2.7.7.7]
- K8B83_07660: DNA polymerase III subunit epsilon [K02342; EC 2.7.7.7]
- K8B83_10925: 3'-5' exonuclease [K02342; EC 2.7.7.7]
- K8B83_11535: 3'-5' exonuclease [K02342; EC 2.7.7.7]
- K8B83_13135: 3'-5' exonuclease [K02342; EC 2.7.7.7]
- dnaQ (K8B83_13680): DNA polymerase III subunit epsilon [K02342; EC 2.7.7.7]
- K8B83_14865: DNA polymerase III subunit epsilon [K02342; EC 2.7.7.7]
- dnaE (K8B83_09620): DNA polymerase III subunit alpha [K02337; EC 2.7.7.7]
- dnaX (K8B83_10840): DNA polymerase III subunit gamma/tau [K02343; EC 2.7.7.7]
- holB (K8B83_13855): DNA polymerase III subunit delta' [K02341; EC 2.7.7.7]
- holA (K8B83_19395): DNA polymerase III subunit delta [K02340; EC 2.7.7.7]
- K8B83_07235: DNA polymerase III subunit chi [K02339; EC 2.7.7.7]
- dnaN (K8B83_02190): DNA polymerase III subunit beta [K02338; EC 2.7.7.7]
- dnaB (K8B83_05565): replicative DNA helicase [K02314; EC 5.6.2.3]
- dnaG (K8B83_18490): DNA primase [K02316; EC 2.7.7.101]
- ssb (K8B83_04385): single-stranded DNA-binding protein [K03111]
- ssb (K8B83_07930): single-stranded DNA-binding protein [K03111]
- rnhA (K8B83_13685): ribonuclease HI [K03469; EC 3.1.26.4]
- K8B83_19825: ribonuclease H family protein [K03469; EC 3.1.26.4]
- rnhB (K8B83_09615): ribonuclease HII [K03470; EC 3.1.26.4]
- polA (K8B83_01375): DNA polymerase I [K02335; EC 2.7.7.7]
- ligA (K8B83_10570): NAD-dependent DNA ligase LigA [K01972; EC 6.5.1.2]
